One subsystem of Gut microbiome atlas model msp_1282, a genome-scale metabolic model of unclassified Oscillibacter (metagenomic species pangenome msp_1282): 3 reactions.
The model file names no subsystems; reactions are grouped by the subsystem or pathway that their identifiers have in BiGG, VMH, KEGG or MetaCyc, so a group may be only a fragment of its pathway.

1. myo-Inositol 1-phosphate phosphahydrolase, EC 3.1.3.25
   H2O + Inositol 1-phosphate -> Phosphate + H+ + L-Inositol  (cytosol)

2. myo-Inositol 4-phosphate phosphahydrolase, EC 3.1.3.25
   H2O + Inositol 4-phosphate -> Phosphate + H+ + L-Inositol  (cytosol)

3. 2,4,6/3,5-Pentahydroxycyclohexanone hydro-lyase, EC 4.2.1.44
   2-Inosose -> H2O + DKDI  (cytosol)

Subsystem: Inositol phosphate metabolism